Gluconeogenesis in Geotrichum candidum

Class: Carbohydrate biosynthesis. Proteins placed by automatic annotation (unreviewed entries).

Member: triose-phosphate isomerase (EC 5.3.1.1). Genes: BN980_GECA21s00923g (A0A0J9XIM2)
  D-glyceraldehyde 3-phosphate = dihydroxyacetone phosphate [RHEA:18585]
Member: pyruvate carboxylase (EC 6.4.1.1). Genes: BN980_GECA06s04762g (A0A0J9X9G6)
  hydrogencarbonate + pyruvate + ATP = oxaloacetate + ADP + phosphate + H(+) [RHEA:20844]
